Riboflavin biosynthesis in Klenkia brasiliensis

Class: Cofactor biosynthesis. Proteins placed by automatic annotation (unreviewed entries).

Sub-pathway: 2-hydroxy-3-oxobutyl phosphate from D-ribulose 5-phosphate
Step 1 of 1: 3,4-dihydroxy-2-butanone-4-phosphate synthase (EC 4.1.99.12). Genes: SAMN05660324_1911 (A0A1G7S7Q2)
  D-ribulose 5-phosphate = (2S)-2-hydroxy-3-oxobutyl phosphate + formate + H(+) [RHEA:18457]
Step 1 of 1: 3,4-dihydroxy-2-butanone-4-phosphate synthase (EC 4.1.99.12); GTP cyclohydrolase II (EC 3.5.4.25). Genes: ribBA (SAMN05660324_1195, A0A1G7PS39), ribBA (SAMN05660324_3140, A0A1G7VN91)
  D-ribulose 5-phosphate = (2S)-2-hydroxy-3-oxobutyl phosphate + formate + H(+) [RHEA:18457]
  GTP + 4 H2O = 2,5-diamino-6-hydroxy-4-(5-phosphoribosylamino)-pyrimidine + formate + 2 phosphate + 3 H(+) [RHEA:23704]

Sub-pathway: 5-amino-6-(D-ribitylamino)uracil from GTP
Step 2 of 4: diaminohydroxyphosphoribosylaminopyrimidine deaminase (EC 3.5.4.26); 5-amino-6-(5-phosphoribosylamino)uracil reductase (EC 1.1.1.193). Genes: SAMN05660324_3138 (A0A1G7VN76)
  2,5-diamino-6-hydroxy-4-(5-phosphoribosylamino)-pyrimidine + H2O + H(+) = 5-amino-6-(5-phospho-D-ribosylamino)uracil + NH4(+) [RHEA:21868]
  5-amino-6-(5-phospho-D-ribitylamino)uracil + NADP(+) = 5-amino-6-(5-phospho-D-ribosylamino)uracil + NADPH + H(+) [RHEA:17845]

Sub-pathway: riboflavin from 2-hydroxy-3-oxobutyl phosphate and 5-amino-6-(D-ribitylamino)uracil
Step 1 of 2: 6,7-dimethyl-8-ribityllumazine synthase (EC 2.5.1.78). Genes: ribH (SAMN05660324_3141, A0A1G7VNB8)
  (2S)-2-hydroxy-3-oxobutyl phosphate + 5-amino-6-(D-ribitylamino)uracil = 6,7-dimethyl-8-(1-D-ribityl)lumazine + phosphate + 2 H2O + H(+) [RHEA:26152]
